Cell wall organisation > cutin and suberin > cuticular lipid formation > fatty acyl in-chain hydroxylase
Setaria viridis, MapMan bin assignment (PLAZA 5.0)

Identifier: 21.9.1.2
Parent bin: Cell wall organisation > cutin and suberin > cuticular lipid formation

Genes assigned to this bin (1):
- LOC117862709 (cytochrome P450 77A4)
